IMP biosynthesis via salvage pathway in Candidatus Riesia pediculischaeffi

Class: Purine metabolism. Proteins placed by automatic annotation (unreviewed entries).

Sub-pathway: IMP from hypoxanthine
Step 1 of 1: hypoxanthine phosphoribosyltransferase (EC 2.4.2.8). Genes: AOQ87_01755 (A0A1V0HKM3)
  GMP + diphosphate = guanine + 5-phospho-alpha-D-ribose 1-diphosphate [RHEA:25424]
  IMP + diphosphate = hypoxanthine + 5-phospho-alpha-D-ribose 1-diphosphate [RHEA:17973]
